Lipopolysaccharide biosynthesis in Mizugakiibacter sediminis

Class: Bacterial outer membrane biogenesis. Proteins placed by automatic annotation (unreviewed entries).

Member: 3-deoxy-8-phosphooctulonate synthase (EC 2.5.1.55). Genes: kdsA (MBSD_n1696, A0A0K8QND4)
  D-arabinose 5-phosphate + phosphoenolpyruvate + H2O = 3-deoxy-alpha-D-manno-2-octulosonate-8-phosphate + phosphate [RHEA:14053]
Member: Kdo2-lipid IVA acyltransferase (EC 2.3.1.241). Genes: lpxL (MBSD_n2665, A0A0K8QQZ6)
  an alpha-Kdo-(2->4)-alpha-Kdo-(2->6)-lipid IVA + a fatty acyl-[ACP] = an alpha-Kdo-(2->4)-alpha-Kdo-(2->6)-(acyl)-lipid IVA + holo-[ACP] [RHEA:69396]
